Organism: Microbacterium bovistercoris. Proteins placed by automatic annotation (unreviewed entries).

Sub-pathway: 1-deoxy-D-xylulose 5-phosphate from D-glyceraldehyde 3-phosphate and pyruvate
Step 1 of 1: 1-deoxy-D-xylulose-5-phosphate synthase (EC 2.2.1.7). Genes: dxs (DY023_09945, A0A371NTN0)
  D-glyceraldehyde 3-phosphate + pyruvate + H(+) = 1-deoxy-D-xylulose 5-phosphate + CO2 [RHEA:12605]

Pathway: 1-deoxy-D-xylulose 5-phosphate biosynthesis (metabolic intermediate biosynthesis) in Microbacterium bovistercoris.
